Exchange and demand reactions in Bacillus hominis
Subsystem of 2817478.3 (emmamglass/ProbioticsAndWomensHealth), a genome-scale metabolic model of Bacillus hominis. It holds 42 reactions.

Boundary reactions, extracellular, both ways: BIOT; Na+; Co2+; K+; Tetrathionate; Quinolinate; Citrate; Ca2+; Mg; L-Valine; Oxaloacetate; Mn2+; Citrulline; L-Leucine; L-Methionine; Thiamin; Fe2+; Phosphate; Cl-; H2O; methymenaquinol 7; H+; Sulfite; L-Alanine; L-Arginine; L-Asparagine; L-Aspartate; L-Cysteine; L-Glutamine; L-Glutamate; Glycine; L-Histidine; L-Isoleucine; L-Lysine; L-Phenylalanine; L-Proline; L-Serine; L-Threonine; L-Tryptophan; L-Tyrosine; D-Glucose.

Boundary reactions, cytosol, leaves the system: Biomass.